Methylglyoxal degradation in Komagataeibacter swingsii

Class: Secondary metabolite metabolism. Proteins placed by automatic annotation (unreviewed entries).

Sub-pathway: (R)-lactate from methylglyoxal
Step 1 of 2: lactoylglutathione lyase (EC 4.4.1.5). Genes: gloA (CFR76_06330, A0A2V4RMG0)
  (R)-S-lactoylglutathione = methylglyoxal + glutathione [RHEA:19069]
Step 2 of 2: hydroxyacylglutathione hydrolase (EC 3.1.2.6). Genes: gloB (CFR76_01020, A0A2V4R8N2)
  an S-(2-hydroxyacyl)glutathione + H2O = a 2-hydroxy carboxylate + glutathione + H(+) [RHEA:21864]
